RNA polymerase in Stenotrophomonas maltophilia K279a

Genome GCF_000072485.1 (Gammaproteobacteria); 8 of 16 orthologous groups present.

- RpoA, DNA-directed RNA polymerase, alpha subunit/40 kD subunit (COG0202): SMLT_RS04450 (WP_005408216.1, 332 aa)
- RpoB, DNA-directed RNA polymerase, beta subunit/140 kD subunit (COG0085): SMLT_RS04295 (WP_005408205.1, 1384 aa)
- RpoC, DNA-directed RNA polymerase, beta' subunit/160 kD subunit (COG0086): SMLT_RS04300 (WP_005412340.1, 1406 aa)
- RpoD, DNA-directed RNA polymerase, sigma subunit (sigma70/sigma32) (COG0568): SMLT_RS19820 (WP_005411179.1, 617 aa), SMLT_RS20270 (WP_005411269.1, 291 aa)
- RpoE, DNA-directed RNA polymerase specialized sigma subunit, sigma24 family (COG1595): SMLT_RS04080 (WP_077684483.1, 194 aa), SMLT_RS06145 (WP_012479447.1, 405 aa), SMLT_RS08425 (WP_005409031.1, 171 aa), SMLT_RS09680 (WP_229295586.1, 172 aa), SMLT_RS11410 (WP_012480160.1, 207 aa), SMLT_RS11995 (WP_012480269.1, 102 aa), SMLT_RS12010 (WP_012480272.1, 293 aa), SMLT_RS12710 (WP_012480387.1, 174 aa), SMLT_RS12950 (WP_044570308.1, 167 aa), SMLT_RS13100 (WP_012480452.1, 176 aa), SMLT_RS13545 (WP_044570404.1, 172 aa), SMLT_RS13960 (WP_012480592.1, 169 aa), SMLT_RS15345 (WP_012480795.1, 298 aa), SMLT_RS16740 (WP_012480954.1, 192 aa), SMLT_RS16935 (WP_005414197.1, 206 aa), SMLT_RS18585 (WP_005410933.1, 166 aa), SMLT_RS21700 (WP_012481607.1, 217 aa), SMLT_RS22535 (WP_231110270.1, 159 aa)
- RpoN, DNA-directed RNA polymerase specialized sigma subunit, sigma54 homolog (COG1508): SMLT_RS05385 (WP_012479344.1, 473 aa), SMLT_RS11045 (WP_012480114.1, 469 aa)
- RpoZ, DNA-directed RNA polymerase, subunit K/omega (COG1758): SMLT_RS18295 (WP_005410877.1, 99 aa)
- FliA, DNA-directed RNA polymerase specialized sigma subunit (COG1191): SMLT_RS10910 (WP_005413248.1, 247 aa)
Not found in this genome: RpoE (COG3343), RpoEps (COG5503), RpoF (COG1460), RPB5 (COG2012), RPB7 (COG1095), RPB9 (COG1594), RPB11 (COG1761), RPC10 (COG1996)
